One subsystem of EMBL GEMs Salinibacillus kushneri CGMCC 1 3566, a genome-scale metabolic model of Salinibacillus kushneri CGMCC 1 3566: 9 reactions and 11 genes.
The model file names no subsystems; reactions are grouped by the subsystem or pathway that their identifiers have in BiGG, VMH, KEGG or MetaCyc, so a group may be only a fragment of its pathway.

1. 1-(5-phosphoribosyl)-5-[(5-phosphoribosylamino)methylideneamino)imidazole-4-carboxamide isomerase, EC 5.3.1.16
   1-(5-Phosphoribosyl)-5-[(5-phosphoribosylamino)methylideneamino]imidazole-4-carboxamide <=> 5-[(5-phospho-1-deoxyribulos-1-ylamino)methylideneamino]-1-(5-phosphoribosyl)imidazole-4-carboxamide  (cytosol)
   Genes: WP_093132408.1

2. Imidazole-glycerol-3-phosphate synthase, EC 4.1.3.-
   L-Glutamine + 5-[(5-phospho-1-deoxyribulos-1-ylamino)methylideneamino]-1-(5-phosphoribosyl)imidazole-4-carboxamide => 5-Amino-1-(5-Phospho-D-ribosyl)imidazole-4-carboxamide + D-erythro-1-(Imidazol-4-yl)glycerol 3-phosphate + L-Glutamate + H+  (cytosol)
   Genes: WP_093132410.1 or (WP_093132406.1 and WP_093132410.1)

3. Imidazoleglycerol-phosphate dehydratase, EC 4.2.1.19
   D-erythro-1-(Imidazol-4-yl)glycerol 3-phosphate => H2O + 3-(Imidazol-4-yl)-2-oxopropyl phosphate  (cytosol)
   Genes: WP_093132404.1

4. Histidinol-phosphate transaminase, EC 2.6.1.9
   L-Glutamate + 3-(Imidazol-4-yl)-2-oxopropyl phosphate => 2-Oxoglutarate + L-Histidinol phosphate  (cytosol)
   Genes: WP_093132414.1

5. Histidinol-phosphatase, EC 3.1.3.15
   H2O + L-Histidinol phosphate => L-Histidinol + Phosphate  (cytosol)
   Genes: WP_093131939.1 or WP_093132398.1

6. Histidinol dehydrogenase, EC 1.1.1.23
   H2O + L-Histidinol + 2 NAD+ => 3 H+ + L-Histidine + 2 NADH  (cytosol)
   Genes: WP_093135708.1

7. Phosphoribosylpyrophosphate synthetase, EC 2.7.6.1
   ATP + Alpha-D-Ribose 5-phosphate <=> AMP + H+ + 5-Phospho-alpha-D-ribose 1-diphosphate  (cytosol)
   Genes: WP_093137655.1

8. ATP phosphoribosyltransferase, EC 2.4.2.17
   ATP + 5-Phospho-alpha-D-ribose 1-diphosphate => Diphosphate + 1-(5-Phosphoribosyl)-ATP  (cytosol)
   Genes: WP_093132402.1

9. Phosphoribosyl-ATP pyrophosphatase, EC 3.6.1.31
   H2O + 1-(5-Phosphoribosyl)-ATP => H+ + Diphosphate + 1-(5-Phosphoribosyl)-AMP  (cytosol)
   Genes: WP_093132412.1

Subsystem: Histidine metabolism